One subsystem of EMBL GEMs Pediococcus cellicola DSM 17757, a genome-scale metabolic model of Pediococcus cellicola DSM 17757: 5 reactions and 6 genes.
The model file names no subsystems; reactions are grouped by the subsystem or pathway that their identifiers have in BiGG, VMH, KEGG or MetaCyc, so a group may be only a fragment of its pathway.

- L-Alanine ⇌ D-Alanine in the cytosol. Alanine racemase (EC 5.1.1.1), encoded by WP_057751937.1.
- 2-Oxoglutarate + L-Alanine ⇌ L-Glutamate + Pyruvate in the cytosol. L-alanine transaminase (EC 2.6.1.2), encoded by WP_057749344.1.
- 2-Oxoglutarate + L-Aspartate ⇌ L-Glutamate + Oxaloacetate in the cytosol. Aspartate transaminase (EC 2.6.1.1), encoded by WP_057748501.1.
- L-Asparagine + H2O → L-Aspartate + Ammonium in the cytosol. L-asparaginase (EC 3.5.1.38), encoded by WP_057750291.1 or WP_057751853.1.
- L-Aspartate + ATP + L-Glutamine + H2O → AMP + L-Asparagine + L-Glutamate + H+ + Diphosphate in the cytosol. Asparagine synthase (glutamine-hydrolysing) (EC 6.3.5.4), encoded by WP_057748517.1.

Subsystem: Alanine and Aspartate Metabolism